Organism: Apilactobacillus kunkeei. Proteins placed by automatic annotation (unreviewed entries).

Member: glucosamine-1-phosphate N-acetyltransferase (EC 2.3.1.157); UDP-N-acetylglucosamine diphosphorylase (EC 2.7.7.23). Genes: glmU (RZ71_11180, A0A0M9DCQ6)
  alpha-D-glucosamine 1-phosphate + acetyl-CoA = N-acetyl-alpha-D-glucosamine 1-phosphate + CoA + H(+) [RHEA:13725]
  N-acetyl-alpha-D-glucosamine 1-phosphate + UTP + H(+) = UDP-N-acetyl-alpha-D-glucosamine + diphosphate [RHEA:13509]

Pathway: LPS lipid A biosynthesis (bacterial outer membrane biogenesis) in Apilactobacillus kunkeei.
